MapMan bin: RNA processing > RNA 5'-end capping > CBP80-CBP20 mRNA Cap-Binding complex (CBC) > component CBP80
Species: Triticum aestivum
Database: MapMan bin assignment (PLAZA 5.0)
Identifier: 16.1.3.1
Parent bin: RNA processing > RNA 5'-end capping > CBP80-CBP20 mRNA Cap-Binding complex (CBC)

Genes assigned to this bin (4):
LOC123085833, LOC123092050, LOC123097487, LOC123135686
